One subsystem of 16bestgem Chordaria linearis, a genome-scale metabolic model of Chordaria linearis: 9 reactions and 54 genes.

- β-D-fructofuranose 6-phosphate + diphosphate <-> H+ + phosphate + β-D-fructofuranose 1,6-bisphosphate in the cytosol. 6-phosphofructokinase (pyrophosphate), encoded by (C_linearis_contig8_15524_1) or (C_linearis_contig15_3381_1 and C_linearis_contig47_11095_1 and C_linearis_contig15_3380_1).
- β-D-fructofuranose 1,6-bisphosphate <-> D-glyceraldehyde 3-phosphate + glycerone phosphate in the cytosol. 1,6-Diphosphofructose aldolase, encoded by (C_linearis_contig13_2305_1) or (C_linearis_contig14_2883_1) or (C_linearis_contig23_5938_1) or (C_linearis_contig51_12003_1) or (C_linearis_contig59_12941_1) or (C_linearis_contig19_4463_1) or (C_linearis_contig24_6160_1) or (C_linearis_contig42_10508_1) or (C_linearis_contig20_5055_1) or (C_linearis_contig42_10508_1 and C_linearis_contig24_6160_1) or (C_linearis_contig89_16410_1) or (C_linearis_contig40_10126_1).
- D-glyceraldehyde 3-phosphate <-> glycerone phosphate in the cytosol. D-Glyceraldehyde-3-phosphate ketol-isomerase, encoded by (C_linearis_contig67_14014_1) or (C_linearis_contig106_990_1) or (C_linearis_contig66_13932_1) or (C_linearis_contig21_5452_1).
- D-glyceraldehyde 3-phosphate + phosphate + NAD+ <-> H+ + 3-phospho-D-glyceroyl phosphate + NADH in the cytosol. D-Glyceraldehyde-3-phosphate:NAD+ oxidoreductase(phosphorylating), encoded by (C_linearis_contig21_5318_1) or (C_linearis_contig117_1703_1) or (C_linearis_contig67_14014_1) or (C_linearis_contig15_3184_1) or (C_linearis_contig90_16784_1) or (C_linearis_contig2_4982_1) or (C_linearis_contig67_14014_1 and C_linearis_contig117_1703_1) or (C_linearis_contig66_13932_1).
- 3-phospho-D-glycerate + ATP <-> 3-phospho-D-glyceroyl phosphate + ADP in the cytosol. ATP:3-phospho-D-glycerate 1-phosphotransferase, encoded by (C_linearis_contig21_5452_1) or (C_linearis_contig13_2517_1 and C_linearis_contig22_5732_1) or (C_linearis_contig9_16535_1) or (C_linearis_contig22_5732_1) or (C_linearis_contig38_9527_1) or (C_linearis_contig11_1207_1) or (C_linearis_contig42_10473_1) or (C_linearis_contig13_2517_1) or (C_linearis_contig13_2325_1) or (C_linearis_contig21_5452_1 and C_linearis_contig3_7616_1).
- 2-phospho-D-glycerate <-> phosphoenolpyruvate + H2O in the cytosol. 2-Phospho-D-glycerate hydro-lyase, encoded by (C_linearis_contig8_15537_1) or (C_linearis_contig4_9927_1) or (C_linearis_contig3_7690_1) or (C_linearis_contig39_9694_1).
- H+ + phosphoenolpyruvate + ADP -> pyruvate + ATP in the cytosol. ATP:pyruvate O2-phosphotransferase, encoded by (C_linearis_contig15_3370_1) or (C_linearis_contig4_9926_1) or (C_linearis_contig80_15888_1) or (C_linearis_contig54_12337_1) or (C_linearis_contig28_7069_1).
- 2-phospho-D-glycerate <-> 3-phospho-D-glycerate in the cytosol. 2-Phospho-D-glycerate 2,3-phosphomutase, encoded by (C_linearis_contig24_6142_1) or (C_linearis_contig26_6646_1) or (C_linearis_contig114_1610_1) or (C_linearis_contig1_301_1) or (C_linearis_contig10_484_1) or (C_linearis_contig54_12383_1) or (C_linearis_contig107_1011_1) or (C_linearis_contig63_13582_1) or (C_linearis_contig16_3623_1) or (C_linearis_contig13_2477_1) or (C_linearis_contig1_301_1 and C_linearis_contig62_13539_1).
- ATP + β-D-fructofuranose 6-phosphate -> H+ + ADP + β-D-fructofuranose 1,6-bisphosphate in the cytosol. 6-phosphofructokinase, encoded by (C_linearis_contig15_3381_1 and C_linearis_contig47_11095_1 and C_linearis_contig15_3380_1) or (C_linearis_contig15_3381_1) or (C_linearis_contig13_2233_1) or (C_linearis_contig47_11095_1) or (C_linearis_contig8_15524_1) or (C_linearis_contig31_8423_1) or (C_linearis_contig15_3381_1 and C_linearis_contig15_3380_1).

Genes: C_linearis_contig8_15524_1, C_linearis_contig15_3381_1, C_linearis_contig47_11095_1, C_linearis_contig15_3380_1, C_linearis_contig8_15537_1, C_linearis_contig4_9927_1, C_linearis_contig3_7690_1, C_linearis_contig39_9694_1, C_linearis_contig24_6142_1, C_linearis_contig26_6646_1, C_linearis_contig114_1610_1, C_linearis_contig1_301_1, C_linearis_contig10_484_1, C_linearis_contig54_12383_1, C_linearis_contig107_1011_1, C_linearis_contig63_13582_1, C_linearis_contig16_3623_1, C_linearis_contig13_2477_1, C_linearis_contig62_13539_1, C_linearis_contig13_2233_1, C_linearis_contig31_8423_1, C_linearis_contig13_2305_1, C_linearis_contig14_2883_1, C_linearis_contig23_5938_1, C_linearis_contig51_12003_1, C_linearis_contig59_12941_1, C_linearis_contig19_4463_1, C_linearis_contig24_6160_1, C_linearis_contig42_10508_1, C_linearis_contig20_5055_1, C_linearis_contig89_16410_1, C_linearis_contig40_10126_1, C_linearis_contig21_5318_1, C_linearis_contig117_1703_1, C_linearis_contig67_14014_1, C_linearis_contig15_3184_1, C_linearis_contig90_16784_1, C_linearis_contig2_4982_1, C_linearis_contig66_13932_1, C_linearis_contig15_3370_1, C_linearis_contig4_9926_1, C_linearis_contig80_15888_1, C_linearis_contig54_12337_1, C_linearis_contig28_7069_1, C_linearis_contig21_5452_1, C_linearis_contig13_2517_1, C_linearis_contig22_5732_1, C_linearis_contig9_16535_1, C_linearis_contig38_9527_1, C_linearis_contig11_1207_1, C_linearis_contig42_10473_1, C_linearis_contig13_2325_1, C_linearis_contig3_7616_1, C_linearis_contig106_990_1

Subsystem: glycolysis IV (plant cytosol)